L-methionine biosynthesis via de novo pathway in Mariniphaga sediminis

Class: Amino-acid biosynthesis. Proteins placed by automatic annotation (unreviewed entries).

Sub-pathway: L-homoserine from L-aspartate
Step 1 of 3: aspartate kinase (EC 2.7.2.4). Genes: D1164_16300 (A0A399D182), D1164_08060 (A0A399D4L0)
  L-aspartate + ATP = 4-phospho-L-aspartate + ADP [RHEA:23776]
Step 1 of 3: aspartate kinase (EC 2.7.2.4); homoserine dehydrogenase (EC 1.1.1.3). Genes: D1164_14780 (A0A399CYY1)
  L-aspartate + ATP = 4-phospho-L-aspartate + ADP [RHEA:23776]
  L-homoserine + NAD(+) = L-aspartate 4-semialdehyde + NADH + H(+) [RHEA:15757]
  L-homoserine + NADP(+) = L-aspartate 4-semialdehyde + NADPH + H(+) [RHEA:15761]
Step 2 of 3: aspartate-semialdehyde dehydrogenase (EC 1.2.1.11). Genes: asd (D1164_07065, A0A399D368)
  L-aspartate 4-semialdehyde + phosphate + NADP(+) = 4-phospho-L-aspartate + NADPH + H(+) [RHEA:24284]

Sub-pathway: L-methionine from L-homocysteine (MetH route)
Step 1 of 1: methionine synthase (EC 2.1.1.13). Genes: D1164_07130 (A0A399D378)
  (6S)-5-methyl-5,6,7,8-tetrahydrofolate + L-homocysteine = (6S)-5,6,7,8-tetrahydrofolate + L-methionine [RHEA:11172]

Sub-pathway: O-acetyl-L-homoserine from L-homoserine
Step 1 of 1: homoserine O-acetyltransferase (EC 2.3.1.31). Genes: metAA (D1164_14480, A0A399CYP8)
  L-homoserine + acetyl-CoA = O-acetyl-L-homoserine + CoA [RHEA:13701]
